Pathway: Nicotinate and nicotinamide metabolism - Methanocella arvoryzae
KEGG pathway rci00760
Organism: Methanocella arvoryzae (Prokaryotes > Archaea > Methanobacteriota > Methanocella)
Derived from the reference map by orthology, which does not show that the pathway is active here.
Class: Metabolism > Metabolism of cofactors and vitamins

## NAD biosynthesis, aspartate => quinolinate => NAD (module M00115, partly present)
Step 1: L-Aspartate => Iminoaspartate. L-Aspartate + NAD+ <=> Iminoaspartate + NADH + H+ (R07410, EC 1.4.1.21). Catalysed by aspartate dehydrogenase: nadX (RCIX226). Alternatively: L-Aspartate + NADP+ <=> Iminoaspartate + NADPH + H+ (R07407, EC 1.4.1.21). Catalysed by aspartate dehydrogenase: nadX.
Step 2: Iminoaspartate => Quinolinate. Quinolinate + 2 H2O + Orthophosphate <=> Iminoaspartate + Glycerone phosphate (R04292, EC 2.5.1.72). Catalysed by quinolinate synthase: nadA (RCIX1383).
Step 3: Quinolinate => Nicotinate D-ribonucleotide. Nicotinate D-ribonucleotide + Diphosphate + CO2 <=> Quinolinate + 5-Phospho-alpha-D-ribose 1-diphosphate (R03348, EC 2.4.2.19). Catalysed by nicotinate-nucleotide pyrophosphorylase (carboxylating): nadC (RCIX225).
Step 4: Nicotinate D-ribonucleotide <=> Deamino-NAD+. ATP + Nicotinate D-ribonucleotide <=> Diphosphate + Deamino-NAD+ (R03005, EC 2.7.7.1). Catalysed by nicotinamide-nucleotide adenylyltransferase: nadR (RCIX2287).
Step 5: Deamino-NAD+ => NAD+. ATP + Deamino-NAD+ + Ammonia <=> AMP + Diphosphate + NAD+ (R00189, EC 6.3.1.5). Catalysed by NAD+ synthase: nadE (RCIX358).

## Further reactions
  Nicotinate D-ribonucleotide => Nicotinate D-ribonucleoside. Nicotinate D-ribonucleotide + H2O <=> Nicotinate D-ribonucleoside + Orthophosphate (R03346, EC 3.1.3.5). Catalysed by 5'/3'-nucleotidase: surE (RCIX2221).
  Nicotinamide D-ribonucleotide <=> NAD+. ATP + Nicotinamide D-ribonucleotide <=> Diphosphate + NAD+ (R00137, EC 2.7.7.1). Catalysed by nicotinamide-nucleotide adenylyltransferase: nadR.
  NAD+ => NADP+. ATP + NAD+ <=> ADP + NADP+ (R00104, EC 2.7.1.23). Catalysed by NAD+ kinase: ppnK (LRC51).
  Nicotinamide D-ribonucleotide => Nicotinamide-beta-riboside. Nicotinamide D-ribonucleotide + H2O <=> Nicotinamide-beta-riboside + Orthophosphate (R02323, EC 3.1.3.5). Catalysed by 5'/3'-nucleotidase: surE.
